L-lysine degradation via saccharopine pathway in Chlamydia abortus S26/3

Class: Amino-acid degradation. Proteins placed by automatic annotation (unreviewed entries).

Sub-pathway: glutaryl-CoA from L-lysine
Step 6 of 6: dihydrolipoyllysine-residue succinyltransferase (EC 2.3.1.61). Genes: sucB (CAB407, Q5L671)
  N(6)-[(R)-dihydrolipoyl]-L-lysyl-[protein] + succinyl-CoA = N(6)-[(R)-S(8)-succinyldihydrolipoyl]-L-lysyl-[protein] + CoA [RHEA:15213]
